Organism: Fragaria vesca
Source: MapMan bin assignment (PLAZA 5.0)

Genes assigned to this bin (1):
- FvH4_4g34830

MapMan bin: Vesicle trafficking > post-Golgi trafficking > clathrin coated vesicle (CCV) machinery > AP-1 trans-Golgi network cargo adaptor complex > large subunit gamma (AP1G)
Identifier: 22.3.1.2.1
Parent bin: Vesicle trafficking > post-Golgi trafficking > clathrin coated vesicle (CCV) machinery > AP-1 trans-Golgi network cargo adaptor complex
